NADH dehydrogenase in Filimonas lacunae NBRC 104114

Genome GCF_002355595.1 (Bacteroidota); 14 of 15 orthologous groups present.

- NuoB, NADH:ubiquinone oxidoreductase 20 kD subunit (chain B) or related Fe-S oxidoreductase (COG0377; EC 7.1.1.2): FLA_RS24190 (WP_076375185.1, 196 aa)
- NuoD, NADH:ubiquinone oxidoreductase 49 kD subunit (chain D) (COG0649; EC 7.1.1.2): FLA_RS24180 (WP_076375181.1, 409 aa)
- NuoK, NADH:ubiquinone oxidoreductase subunit 11 or 4L (chain K) (COG0713; EC 7.1.1.2): FLA_RS24145 (WP_076375167.1, 111 aa)
- NuoA, NADH:ubiquinone oxidoreductase subunit 3 (chain A) (COG0838; EC 7.1.1.2): FLA_RS24195 (WP_076375187.1, 133 aa)
- NuoJ, NADH:ubiquinone oxidoreductase subunit 6 (chain J) (COG0839; EC 7.1.1.2): FLA_RS24150 (WP_076375169.1, 167 aa)
- NuoC, NADH:ubiquinone oxidoreductase 27 kD subunit (chain C) (COG0852; EC 7.1.1.2): FLA_RS24185 (WP_076375183.1, 172 aa)
- NuoH, NADH:ubiquinone oxidoreductase subunit 1 (chain H) (COG1005; EC 7.1.1.2): FLA_RS24160 (WP_076375173.1, 347 aa)
- NuoN, NADH:ubiquinone oxidoreductase subunit 2 (chain N) (COG1007; EC 7.1.1.2): FLA_RS24130 (WP_076375161.1, 463 aa)
- NuoM, NADH:ubiquinone oxidoreductase subunit 4 (chain M) (COG1008; EC 7.1.1.2): FLA_RS24135 (WP_076375163.1, 474 aa)
- NuoL, Membrane H+-translocase/NADH:ubiquinone oxidoreductase subunit 5 (chain L)/Multisubunit Na+/H+ antiporter, MnhA subunit (COG1009; EC 7.1.1.2): FLA_RS24140 (WP_076375165.1, 641 aa)
- NuoG, NADH dehydrogenase/NADH:ubiquinone oxidoreductase 75 kD subunit (chain G) (COG1034; EC 7.1.1.2): FLA_RS24165 (WP_076375175.1, 365 aa)
- NuoI, Formate hydrogenlyase subunit 6/NADH:ubiquinone oxidoreductase 23 kD subunit (chain I) (COG1143; EC 7.1.1.2): FLA_RS24155 (WP_076375171.1, 180 aa)
- NuoF, NADH:ubiquinone oxidoreductase, NADH-binding 51 kD subunit (chain F) (COG1894; EC 7.1.1.2): FLA_RS24170 (WP_076375177.1, 450 aa)
- NuoE, NADH:ubiquinone oxidoreductase 24 kD subunit (chain E) (COG1905; EC 7.1.1.2): FLA_RS24175 (WP_197705824.1, 166 aa)
Not found in this genome: NDUFA12 (COG3761)
